Phosphatidylethanolamine biosynthesis in Gordonia insulae

Class: Phospholipid metabolism. Proteins placed by automatic annotation (unreviewed entries).

Sub-pathway: phosphatidylethanolamine from CDP-diacylglycerol
Step 2 of 2: phosphatidylserine decarboxylase (EC 4.1.1.65). Genes: psd (D7316_02794, A0A3G8JMI2)
  a 1,2-diacyl-sn-glycero-3-phospho-L-serine + H(+) = a 1,2-diacyl-sn-glycero-3-phosphoethanolamine + CO2 [RHEA:20828]
